UDP-D-glucuronate biosynthesis (from myo-inositol)

Organism: Oryza minuta
Source: Plant Reactome R-OMI-1119431

Inferred computationally, by protein orthology, from the curated rice pathway; names of forms and residue numbers follow that pathway's proteins.

Part of: Carbohydrate metabolism

Steps in order:

(1) Myo-inositol oxygenase
Inputs: O2 + Ins
Outputs: H2O + GlcA
Location: cytosol
Catalyst: MiLcomp81797_c0_seq1, inositol oxygenase activity (EC 1.13.99.1)
Where:
  Ins = myo-inositol
  GlcA = D-glucuronate
Next: step 2

(2) Glucuronokinase
Inputs: GlcA + ATP
Outputs: alpha-D-glucuronate 1-phosphate + ADP
Location: cytosol
Catalyst: Homologues of Glucuronokinase (LOC_Os11g11060.1), glucuronokinase activity (EC 2.7.1.43)
Where:
  alpha-D-glucuronate 1-phosphate = D-glucuronate 1-phosphate
  Homologues of Glucuronokinase (LOC_Os11g11060.1) = any of MiLcomp131021_c0_seq1, MiLcomp131021_c0_seq6, MiLcomp131021_c0_seq2, MiLcomp131021_c0_seq8, MiLcomp131021_c0_seq5, MiLcomp131021_c0_seq7, MiLcomp131021_c0_seq4, MiLcomp131021_c0_seq3
Next: step 3

(3) Glucuronate-1-phosphate uridylyltransferase
Inputs: alpha-D-glucuronate 1-phosphate + UTP
Outputs: UDP-GlcA + PPi
Location: cytosol
Catalyst: MiLcomp140760_c0_seq1, glucuronate-1-phosphate uridylyltransferase activity (EC 2.7.7.44)
Where:
  UDP-GlcA = UDP-alpha-D-glucuronate(3-)

Participating genes (10): MiLcomp131021_c0_seq1, MiLcomp131021_c0_seq2, MiLcomp131021_c0_seq3, MiLcomp131021_c0_seq4, MiLcomp131021_c0_seq5, MiLcomp131021_c0_seq6, MiLcomp131021_c0_seq7, MiLcomp131021_c0_seq8, MiLcomp140760_c0_seq1, MiLcomp81797_c0_seq1